Organism: Hymenobacter metallilatus. Proteins placed by automatic annotation (unreviewed entries).

Member: acyl phosphate:glycerol-3-phosphate acyltransferase (EC 2.3.1.275). Genes: plsY (EI290_21860, A0A428IXQ9)
  an acyl phosphate + sn-glycerol 3-phosphate = a 1-acyl-sn-glycero-3-phosphate + phosphate [RHEA:34075]
Member: phosphate acyltransferase (EC 2.3.1.274). Genes: plsX (EI290_08285, A0A428JMZ1)
  a fatty acyl-[ACP] + phosphate = an acyl phosphate + holo-[ACP] [RHEA:42292]

Pathway: phospholipid metabolism (lipid metabolism) in Hymenobacter metallilatus.
